A KEGG organism pathway
Organism: Corynebacterium breve (Prokaryotes > Bacteria > Actinomycetota > Corynebacterium)
Projected from a reference pathway through KEGG orthologs, so not all of it need apply to this organism.

Reactions:
  L-Aspartate => 4-Phospho-L-aspartate. ATP + L-Aspartate <=> ADP + 4-Phospho-L-aspartate (R00480, EC 2.7.2.4). Catalysed by aspartate kinase: QP027_00495.
  Sulfate => Adenylyl sulfate. ATP + Sulfate <=> Diphosphate + Adenylyl sulfate (R00529, EC 2.7.7.4). Catalysed by sulfate adenylyltransferase subunit 1: QP027_10200; sulfate adenylyltransferase subunit 2: cysD (QP027_10205).
  Pyruvate + L-Aspartate 4-semialdehyde => (2S,4S)-4-Hydroxy-2,3,4,5-tetrahydrodipicolinate. L-Aspartate 4-semialdehyde + Pyruvate <=> (2S,4S)-4-Hydroxy-2,3,4,5-tetrahydrodipicolinate + H2O (R10147, EC 4.3.3.7). Catalysed by 4-hydroxy-tetrahydrodipicolinate synthase: dapA (QP027_06670).
  (2S,4S)-4-Hydroxy-2,3,4,5-tetrahydrodipicolinate => 2,3,4,5-Tetrahydrodipicolinate. 2,3,4,5-Tetrahydrodipicolinate + NAD+ + H2O <=> (2S,4S)-4-Hydroxy-2,3,4,5-tetrahydrodipicolinate + NADH + H+ (R04198, EC 1.17.1.8). Catalysed by 4-hydroxy-tetrahydrodipicolinate reductase: dapB (QP027_06680).
  (2S,4S)-4-Hydroxy-2,3,4,5-tetrahydrodipicolinate => 2,3,4,5-Tetrahydrodipicolinate. 2,3,4,5-Tetrahydrodipicolinate + NADP+ + H2O <=> (2S,4S)-4-Hydroxy-2,3,4,5-tetrahydrodipicolinate + NADPH + H+ (R04199, EC 1.17.1.8). Catalysed by 4-hydroxy-tetrahydrodipicolinate reductase: dapB.

Other genes on the map:
  QP027_00500: aspartate-semialdehyde dehydrogenase [K00133; EC 1.2.1.11]

The pathway described above: Monobactam biosynthesis - Corynebacterium breve
KEGG pathway cbre00261
Class: Metabolism > Biosynthesis of other secondary metabolites
